DUMP biosynthesis in Paenibacillus taihuensis

Class: Pyrimidine metabolism. Proteins placed by automatic annotation (unreviewed entries).

Sub-pathway: dUMP from dCTP (dUTP route)
Step 2 of 2: dUTP diphosphatase (EC 3.6.1.23). Genes: dut (A8990_101265, A0A3D9SRY0)
  dUTP + H2O = dUMP + diphosphate + H(+) [RHEA:10248]
